Target: Mep1a
Organism: Rattus norvegicus (translated from human by orthology)
Identifier: Q64230
Protein name: Meprin A subunit alpha

Regulation collected from pathway and interaction resources:
1. Cdx2 induces transcription of Mep1a [ARACNe-GTEx, DoRothEA-A, ExTRI, IntAct, NTNU.Curated, SIGNOR, TRRUST, DoRothEA confidence A; PMID 22326557]
2. Binding partners, no direction known: A6HLV7 [HINT, HPRD; PMID 11278902, 7340337]; Mep1a [HINT, HPRD; PMID 11301339, 36261433]; Mep1b [HINT, HPRD; PMID 8262185, 8760356]